Organism: Baudoinia panamericana UAMH 10762. Proteins placed by automatic annotation (unreviewed entries).

Member: trimethyllysine dioxygenase (EC 1.14.11.8). Genes: BAUCODRAFT_48091 (M2N2L5)
  N(6),N(6),N(6)-trimethyl-L-lysine + 2-oxoglutarate + O2 = (3S)-3-hydroxy-N(6),N(6),N(6)-trimethyl-L-lysine + succinate + CO2 [RHEA:14181]

Pathway: carnitine biosynthesis (amine and polyamine biosynthesis) in Baudoinia panamericana UAMH 10762.
